# SERPINA13P
Organism: Homo sapiens
Evidence: text mining, prediction, high-throughput screens or automatic expansion of pathway diagrams; not curated as such by hand
Identifier: Q6UXR4
Protein name: Putative serpin A13

Text-mined or predicted regulation:
1. Transcription factors without a cited paper, each regulates transcription of SERPINA13P: CEBPA, CTCF, EGR1, ESR1, FOS, FOXA1, GATA2, GATA3, HNF4A, PRDM14, TFAP2C [PAZAR, DoRothEA confidence D]

Intercellular roles and location: ecm, extracellular, secreted, transmembrane